Target: Cdk16
Organism: Rattus norvegicus (translated from human by orthology)
Evidence: text mining, prediction, high-throughput screens or automatic expansion of pathway diagrams; not curated as such by hand
Identifier: Q63686
Protein name: Cyclin-dependent kinase 16

Text-mined or predicted regulation:
- Phosphorylation at Ser95 by Cdk1 [KEA; PMID 17570479]; Mapk8 [KEA; PMID 17570479]
- Phosphorylation at Ser110 by Rps6ka1 [KEA; PMID 17570479]